A KEGG organism pathway
Organism: Nitratireductor rhodophyticola (Prokaryotes > Bacteria > Alphaproteobacteria > Nitratireductor)
Projected from a reference pathway through KEGG orthologs, so not all of it need apply to this organism.

Interactions and regulation (reference wiring, genes placed by orthology):
* T8J41_15090 [iscS] activates sseA.
* T8J41_15090 [iscS] activates T8J41_07955 [tusA].
* moaD activates T8J41_18000 [MOCS2B].

Genes:
* T8J41_15090: cysteine desulfurase family protein [K04487; EC 2.8.1.7]
* sseA (T8J41_13585): 3-mercaptopyruvate sulfurtransferase [K01011; EC 2.8.1.1, 2.8.1.2]
* T8J41_07955: sulfurtransferase TusA family protein [K04085; EC 2.8.1.-]
* mnmA (T8J41_11345): tRNA 2-thiouridine(34) synthase MnmA [K00566; EC 2.8.1.13]
* T8J41_18000: molybdenum cofactor biosynthesis protein MoaE [K03635; EC 2.8.1.12]
* moaA (T8J41_14610): GTP 3',8-cyclase MoaA [K03639; EC 4.1.99.22]
* moaD (T8J41_17995): molybdopterin converting factor subunit 1 [K03636]
* moaC (T8J41_16185): cyclic pyranopterin monophosphate synthase MoaC [K03637; EC 4.6.1.17]
* moaB (T8J41_00140): molybdenum cofactor biosynthesis protein B [K03638; EC 2.7.7.75]
* thiS (T8J41_21385): sulfur carrier protein ThiS [K03154]

Name of this pathway: Sulfur relay system - Nitratireductor rhodophyticola
KEGG pathway nrh04122
Class: Genetic Information Processing > Folding, sorting and degradation
